MapMan bin: Photosynthesis > photophosphorylation > chlororespiration > NADH dehydrogenase-like (NDH) complex > assembly and maintenance
Species: Petunia axillaris
Database: MapMan bin assignment (PLAZA 5.0)
Identifier: 1.1.8.1.6
Parent bin: Photosynthesis > photophosphorylation > chlororespiration > NADH dehydrogenase-like (NDH) complex
Child terms with annotated genes: Photosynthesis > photophosphorylation > chlororespiration > NADH dehydrogenase-like (NDH) complex > assembly and maintenance > ndhA-specific mRNA splicing factor (1); Photosynthesis > photophosphorylation > chlororespiration > NADH dehydrogenase-like (NDH) complex > assembly and maintenance > assembly factor (CRR9) (1); Photosynthesis > photophosphorylation > chlororespiration > NADH dehydrogenase-like (NDH) complex > assembly and maintenance > Cpn60 chaperonin heterodimer (5); Photosynthesis > photophosphorylation > chlororespiration > NADH dehydrogenase-like (NDH) complex > assembly and maintenance > assembly factor (CRR1) (1); Photosynthesis > photophosphorylation > chlororespiration > NADH dehydrogenase-like (NDH) complex > assembly and maintenance > assembly factor (CRR3) (1); Photosynthesis > photophosphorylation > chlororespiration > NADH dehydrogenase-like (NDH) complex > assembly and maintenance > assembly factor (CRR6) (1); Photosynthesis > photophosphorylation > chlororespiration > NADH dehydrogenase-like (NDH) complex > assembly and maintenance > assembly factor (CRR7) (1); Photosynthesis > photophosphorylation > chlororespiration > NADH dehydrogenase-like (NDH) complex > assembly and maintenance > assembly factor (NDF5) (1); Photosynthesis > photophosphorylation > chlororespiration > NADH dehydrogenase-like (NDH) complex > assembly and maintenance > assembly factor (CRR41) (1); Photosynthesis > photophosphorylation > chlororespiration > NADH dehydrogenase-like (NDH) complex > assembly and maintenance > assembly factor (CRR42) (1)

Photosynthesis > photophosphorylation > chlororespiration > NADH dehydrogenase-like (NDH) complex > assembly and maintenance > ndhA-specific mRNA splicing factor (1):
Peaxi162Scf00149g00318

Photosynthesis > photophosphorylation > chlororespiration > NADH dehydrogenase-like (NDH) complex > assembly and maintenance > assembly factor (CRR9) (1):
Peaxi162Scf00371g00913

Photosynthesis > photophosphorylation > chlororespiration > NADH dehydrogenase-like (NDH) complex > assembly and maintenance > Cpn60 chaperonin heterodimer (5):
Peaxi162Scf00029g00173, Peaxi162Scf00038g00838, Peaxi162Scf00115g01117, Peaxi162Scf00188g00627, Peaxi162Scf00200g00419

Photosynthesis > photophosphorylation > chlororespiration > NADH dehydrogenase-like (NDH) complex > assembly and maintenance > assembly factor (CRR1) (1):
Peaxi162Scf00915g00243

Photosynthesis > photophosphorylation > chlororespiration > NADH dehydrogenase-like (NDH) complex > assembly and maintenance > assembly factor (CRR3) (1):
Peaxi162Scf00376g00013

Photosynthesis > photophosphorylation > chlororespiration > NADH dehydrogenase-like (NDH) complex > assembly and maintenance > assembly factor (CRR6) (1):
Peaxi162Scf00088g00017

Photosynthesis > photophosphorylation > chlororespiration > NADH dehydrogenase-like (NDH) complex > assembly and maintenance > assembly factor (CRR7) (1):
Peaxi162Scf00991g00215

Photosynthesis > photophosphorylation > chlororespiration > NADH dehydrogenase-like (NDH) complex > assembly and maintenance > assembly factor (NDF5) (1):
Peaxi162Scf00076g01038

Photosynthesis > photophosphorylation > chlororespiration > NADH dehydrogenase-like (NDH) complex > assembly and maintenance > assembly factor (CRR41) (1):
Peaxi162Scf01086g00015

Photosynthesis > photophosphorylation > chlororespiration > NADH dehydrogenase-like (NDH) complex > assembly and maintenance > assembly factor (CRR42) (1):
Peaxi162Scf00345g00617
